peroxisomal biogenesis disorder
Mus musculus, Rat Genome Database disease ontology annotations

A peroxisomal biogenesis disorder that has material basis in defects in PEX genes.

Identifier: DOID:0080377
Synonyms: peroxisome biogenesis disorders
Parent terms: is a peroxisomal disease
Child terms with annotated genes: peroxisome biogenesis disorder 2A (1); peroxisome biogenesis disorder 3A (1); peroxisome biogenesis disorder 4A (5); peroxisome biogenesis disorder 5A (1); peroxisome biogenesis disorder 6A (1); peroxisome biogenesis disorder 7A (1); peroxisome biogenesis disorder 8A (2); peroxisome biogenesis disorder 10A (1); peroxisome biogenesis disorder 11A (1); peroxisome biogenesis disorder 12A (1); peroxisome biogenesis disorder 13A (1); peroxisome biogenesis disorder 2B (1); Heimler syndrome 1 (4); Heimler syndrome 2 (1); peroxisome biogenesis disorder 1B (1); peroxisome biogenesis disorder 3B (2); peroxisome biogenesis disorder 4B (1); peroxisome biogenesis disorder 5B (1); peroxisome biogenesis disorder 6B (1); peroxisome biogenesis disorder 7B (1); peroxisome biogenesis disorder 8B (2); peroxisome biogenesis disorder 9B (1); peroxisome biogenesis disorder 11B (1); peroxisome biogenesis disorder 10B (1); Peroxisome Biogenesis Disorder, Complementation Group 14 (1); Peroxisome Biogenesis Disorder, Complementation Group K (1); Peroxisome Biogenesis Disorder, Complementation Group 7 (1); Zellweger syndrome (31)
Evidence codes: ISO sequence orthology

Genes annotated directly (12):
- Pex1 (peroxisomal biogenesis factor 1): ISO from CTD PMID:9398847
- Pex10 (peroxisomal biogenesis factor 10): ISO from CTD PMID:10862081
- Pex12 (peroxisomal biogenesis factor 12): ISO from CTD PMID:9090384
- Pex13 (peroxisomal biogenesis factor 13): ISO from CTD PMID:10332040
- Pex14 (peroxisomal biogenesis factor 14): ISO from CTD PMID:15146459
- Pex16 (peroxisomal biogenesis factor 16): ISO from CTD PMID:11890679
- Pex19 (peroxisomal biogenesis factor 19): ISO from CTD PMID:20683989
- Pex2 (peroxisomal biogenesis factor 2): ISO from CTD PMID:10528859
- Pex26 (peroxisomal biogenesis factor 26): ISO from CTD PMID:12851857
- Pex3 (peroxisomal biogenesis factor 3): ISO from CTD PMID:10942428
- Pex5 (peroxisomal biogenesis factor 5): ISO from ClinVar PMID:25741868
- Pex6 (peroxisomal biogenesis factor 6): ISO from CTD PMID:10408779

Further genes annotated to more specific terms (21):
Trem2, Il2, Phyh, Pfkm, Cfi, Cyp27a1, Ptcra, Frs3, Ppp2r5d, Pex11b, Mmut, Abcd3, Mad2l1bp, Hsd17b4, Gatad1, Abcc10, Pex7, Polh, Nr5a1, Mrps10, Scp2
